xyloglucan biosynthesis

Organism: Zea mays Tzi8
Source: MaizeGDB_E2P2_Tzi8 E2P2 pathway table (computationally predicted pathway/genome database)

Identifier: PWY-5936
Pathway class: Polysaccharide Biosynthesis
Evidence in the reference record: experimental
References: PMID 17011813, 12837954, 12032363

Summary (from the reference record of this pathway):
General Background Xyloglucan is the major component of the hemicellulose in cell walls of dicotyledon type I and non-graminaceous monocotyledons plants. It also exists in some seeds of trees growing in the tropical zone. Xyloglucan interacts with cellulose microfibrils via hydrogen bonds to form a structural network that is assumed to play a key role in cell wall integrity. Cross-linking between the xyloglucan chains is a major factor in the stability of the resulting three-dimensional matrix. Xyloglucan has a backbone of β-1,4-linked glucose residues, most of which are substituted in C-6 by α-D-xylosyl residues [PMID 8252539]. Some of the xylosyl residues are further substituted by (1,2)-β-D-galactosyl residues, and some of the galactosyl residues are capped by (1,2)-α-L-fucose [PMID 12837954, 17011813]. A common terminology uses G for basic non-substituted glucosyl units within a xylosylglycan, X for glucose residues substituted by α-D-xylose, L for glucose residues substituted by α-D-xylose and β-D-galactose, and F for glucose residues substituted by α-D-xylose, β-D-galactose and α-L-fucose. Fucosyl residues are typically absent from seed xyloglucans but present on the xyloglucans in the vegatative portions of the same plant. Most xylosylglucans consist of repeating heptasaccharide XXXG units. The average molecular weight of xyloglucan is more than 50 000. About This Pathway The biosynthesis of xyloglucan is still not well understood. It is well established that xyloglucan is assembled within Golgi stacks and transported in Golgi-derived vesicles to the cell wall. The glucan synthase that is involved in xyloglucan synthesis is likely encoded by AT3G28180 gene, characterized from Nasturtium and Arabidopsis [PMID 17488821]. Three xyloglucan 6-xylosyltransferase enzymes that catalyze the transfer of xylose from UDP-α-D-xylose onto β(1,4)-linked glucan chains have been reported from Arabidopsis thaliana [PMID 12032363, 16982611, 18557833]. Two of the enzymes (AT3G62720 and AT4G02500) were shown to preferentially add one xylose to unsubstituted glucans at the second position from the non-reducing end. When using cellohexaose (GGGGGG), the preferred substrate, the enzymes produced mostly GGXGGG, with GGXXGG also formed after long incubations with a high substrate ratio [PMID 16982611]. While the activity of the third enzyme, AT1G74380, has not been well characterized, it has been shown that a mutant lacking it shows a reduced xyloglucan content [PMID 18557833]. A xyloglucan galactosyltransferase (AT2G20370) that attaches an α-L-D-galactose residue specifically to the third xylose residue within the XXXG core structure has been reported from Arabidopsis [PMID 12837954]. Other galactosyltransferases may be necessary for galactosylation of other opsitions [PMID 15020758]. Finally, the Arabidopsis xyloglucan α-1,2-fucosyltransferase (AT2G03220) that attaches an α-L-fucose residue to the third xylose residue within the XXXG core structure has been identified and characterized [PMID 11854459].

Reactions in order:
1. UDP-α-D-glucose + a 1,4-β-D-glucan => a 1,4-β-D-glucan + UDP (EC 2.4.1.168; RXN-12419)
   no enzyme is linked to this step in the database
2. a 1,4-β-D-glucan + UDP-α-D-xylose => a GXGG xylogulcan + UDP (EC 2.4.2.39; RXN-9461)
   enzyme: xyloglucan 6-xylosyltransferase, encoded by Zm00042ab014640, Zm00042ab015090, Zm00042ab060420, Zm00042ab097320, Zm00042ab126440, Zm00042ab137400, Zm00042ab149840, Zm00042ab149850, Zm00042ab157000, Zm00042ab176650, Zm00042ab197150, Zm00042ab206000, Zm00042ab206010, Zm00042ab206020, Zm00042ab223290, Zm00042ab253310, Zm00042ab279630, Zm00042ab279640, Zm00042ab279650, Zm00042ab305940, Zm00042ab328540, Zm00042ab363260, Zm00042ab363270, Zm00042ab387280, Zm00042ab414190, Zm00042ab414200, Zm00042ab414240, Zm00042ab414270, Zm00042ab414670, Zm00042ab425760, Zm00042ab425780, Zm00042ab425920, Zm00042ab425930, Zm00042ab426010, Zm00042ab426020, Zm00042ab426080, Zm00042ab426090, Zm00042ab426100, Zm00042ab426170, Zm00042ab426180, Zm00042ab426260, Zm00042ab426270, Zm00042ab432460, Zm00042ab449060
3. a GXGG xylogulcan + 2 UDP-α-D-xylose => an XXXG xylogulcan + 2 UDP + 2 H+ (EC 2.4.2.39; RXN-12415)
   no enzyme is linked to this step in the database
4. UDP-α-D-galactose + an XXXG xylogulcan => an XXLG xylogulcan + UDP (RXN-9462)
   no enzyme is linked to this step in the database
5. UDP-α-D-galactose + an XXLG xylogulcan => an XLLG xylogulcan + UDP (RXN-12418)
   no enzyme is linked to this step in the database
6. GDP-β-L-fucose + an XLLG xylogulcan => an XLFG xylogulcan + GDP + H+ (EC 2.4.1; RXN-9463)
   no enzyme is linked to this step in the database

Genes (44): Zm00042ab014640, Zm00042ab015090, Zm00042ab060420, Zm00042ab097320, Zm00042ab126440, Zm00042ab137400, Zm00042ab149840, Zm00042ab149850, Zm00042ab157000, Zm00042ab176650, Zm00042ab197150, Zm00042ab206000, Zm00042ab206010, Zm00042ab206020, Zm00042ab223290, Zm00042ab253310, Zm00042ab279630, Zm00042ab279640, Zm00042ab279650, Zm00042ab305940, Zm00042ab328540, Zm00042ab363260, Zm00042ab363270, Zm00042ab387280, Zm00042ab414190, Zm00042ab414200, Zm00042ab414240, Zm00042ab414270, Zm00042ab414670, Zm00042ab425760, Zm00042ab425780, Zm00042ab425920, Zm00042ab425930, Zm00042ab426010, Zm00042ab426020, Zm00042ab426080, Zm00042ab426090, Zm00042ab426100, Zm00042ab426170, Zm00042ab426180, Zm00042ab426260, Zm00042ab426270, Zm00042ab432460, Zm00042ab449060
